# Lipid metabolism > fatty acid metabolism > fatty acid degradation > peroxisomal long-chain acyl-CoA synthetase (LACS6/7)

Organism: Lotus japonicus
Source: MapMan bin assignment (MapMan store resource 543)

Genes assigned to this bin (1):
- lotjagi5g1v0315700

Identifier: 5.1.9.1
Parent bin: Lipid metabolism > fatty acid metabolism > fatty acid degradation
